Biosynthesis of vancomycin group antibiotics - Promicromonospora sp. Populi
KEGG pathway prou01055
Organism: Promicromonospora sp. Populi (Prokaryotes > Bacteria > Actinomycetota > Promicromonospora)
The steps and any description are KEGG's general ones. This genome's genes are matched to them by orthology.
Only part of this genome's gene assignments is listed here.
Class: Metabolism > Metabolism of terpenoids and polyketides

## Reactions
dTDP-glucose => dTDP-4-oxo-6-deoxy-D-glucose. dTDP-glucose <=> dTDP-4-oxo-6-deoxy-D-glucose + H2O (R06513, EC 4.2.1.46). Catalysed by dTDP-glucose 4,6-dehydratase: rfbB (AB1046_22275).
